Signaling by Type 1 Insulin-like Growth Factor 1 Receptor (IGF1R)

Organism: Danio rerio
Source: Reactome R-DRE-2404192; GO: insulin-like growth factor receptor signaling pathway (GO:0048009)

Inferred computationally, by protein orthology, from the curated human pathway; names of forms and residue numbers follow that pathway's proteins.

Parent pathway: Signaling by Receptor Tyrosine Kinases
Sub-pathways:
- IGF1R signaling cascade

Evidence (PubMed): 18927274, 21042815, 20098959, 17598937, 20975071, 22044904, 22649417

Genes (sub-pathways included) (38): A0A0R4I9X7, A0A1D5NSM7, E7F1P1, F1RC43, akt2, fgf10a, fgf16, fgf17, fgf18a, fgf19, fgf1a, fgf2, fgf20a, fgf20b, fgf22, fgf23, fgf3, fgf4, fgf5, fgf7, fgf8a, fgfr1a, fgfr2, fgfr3, fgfr4, frs2b, grb2a, grb2b, irs1, irs2b, klb, pdpk1b, pik3ca, pik3cb, pik3r1, pik3r2, sos1, trib3